# O-Antigen nucleotide sugar biosynthesis - Achromobacter spanius
KEGG pathway asw00541
Organism: Achromobacter spanius (Prokaryotes > Bacteria > Betaproteobacteria > Achromobacter)
Genes are placed on KEGG's reference pathway by orthology. The organism may not use every step.
Class: Metabolism > Glycan biosynthesis and metabolism

ADP-LDmanHep biosynthesis, sedoheptulose-7P => ADP-LDmanHep (module M00064, complete in this genome)
Step 1: Sedoheptulose 7-phosphate <=> D-glycero-beta-D-manno-Heptose 7-phosphate (R05645, EC 5.3.1.28). Catalysed by D-sedoheptulose 7-phosphate isomerase: CVS48_07695.
Step 2: D-glycero-beta-D-manno-Heptose 7-phosphate => D-glycero-beta-D-manno-Heptose 1,7-bisphosphate. ATP + D-glycero-beta-D-manno-Heptose 7-phosphate <=> ADP + D-glycero-beta-D-manno-Heptose 1,7-bisphosphate (R05646, EC 2.7.1.167). Catalysed by D-glycero-beta-D-manno-heptose-7-phosphate kinase: rfaE1 (CVS48_27475).
Step 3: D-glycero-beta-D-manno-Heptose 1,7-bisphosphate => D-glycero-beta-D-manno-Heptose 1-phosphate. D-glycero-beta-D-manno-Heptose 1,7-bisphosphate + H2O <=> D-glycero-beta-D-manno-Heptose 1-phosphate + Orthophosphate (R05647, EC 3.1.3.82). Catalysed by D-glycero-D-manno-heptose 1,7-bisphosphate phosphatase: CVS48_01960, CVS48_25690.
Step 4: D-glycero-beta-D-manno-Heptose 1-phosphate => ADP-D-glycero-beta-D-manno-heptose. ATP + D-glycero-beta-D-manno-Heptose 1-phosphate <=> Diphosphate + ADP-D-glycero-beta-D-manno-heptose (R05644, EC 2.7.7.70). Catalysed by D-glycero-beta-D-manno-heptose 1-phosphate adenylyltransferase: rfaE2 (CVS48_03720).
Step 5: ADP-D-glycero-beta-D-manno-heptose <=> ADP-L-glycero-beta-D-manno-heptose (R05176, EC 5.1.3.20). Catalysed by ADP-L-glycero-D-manno-heptose 6-epimerase: rfaD (CVS48_27470).

CMP-KDO biosynthesis, ribulose-5P => CMP-KDO (module M00063, complete in this genome)
Step 1: D-Ribulose 5-phosphate <=> D-Arabinose 5-phosphate. D-Arabinose 5-phosphate <=> D-Ribulose 5-phosphate (R01530, EC 5.3.1.13). Catalysed by arabinose-5-phosphate isomerase: CVS48_07775, CVS48_19345.
Step 2: D-Arabinose 5-phosphate => 3-Deoxy-D-manno-octulosonate 8-phosphate. 3-Deoxy-D-manno-octulosonate 8-phosphate + Orthophosphate <=> Phosphoenolpyruvate + D-Arabinose 5-phosphate + H2O (R03254, EC 2.5.1.55). Catalysed by 2-dehydro-3-deoxyphosphooctonate aldolase (KDO 8-P synthase): CVS48_22085.
Step 3: 3-Deoxy-D-manno-octulosonate 8-phosphate => 3-Deoxy-D-manno-octulosonate. 3-Deoxy-D-manno-octulosonate 8-phosphate + H2O <=> 3-Deoxy-D-manno-octulosonate + Orthophosphate (R03350, EC 3.1.3.45). Catalysed by 3-deoxy-D-manno-octulosonate 8-phosphate phosphatase (KDO 8-P phosphatase): CVS48_07770.
Step 4: 3-Deoxy-D-manno-octulosonate => CMP-3-deoxy-D-manno-octulosonate. CTP + 3-Deoxy-D-manno-octulosonate <=> Diphosphate + CMP-3-deoxy-D-manno-octulosonate (R03351, EC 2.7.7.38). Catalysed by 3-deoxy-manno-octulosonate cytidylyltransferase (CMP-KDO synthetase): CVS48_22475.

dTDP-L-Rha biosynthesis, Glc-1P => dTDP-L-Rha (module M00793, complete in this genome)
Step 1: D-Glucose 1-phosphate => dTDP-glucose. dTTP + D-Glucose 1-phosphate <=> Diphosphate + dTDP-glucose (R02328, EC 2.7.7.24). Catalysed by glucose-1-phosphate thymidylyltransferase: rfbA (CVS48_06985).
Step 2: dTDP-glucose => dTDP-4-oxo-6-deoxy-D-glucose. dTDP-glucose <=> dTDP-4-oxo-6-deoxy-D-glucose + H2O (R06513, EC 4.2.1.46). Catalysed by dTDP-glucose 4,6-dehydratase: rfbB (CVS48_06975).
Step 3: dTDP-4-oxo-6-deoxy-D-glucose <=> dTDP-4-dehydro-beta-L-rhamnose (R06514, EC 5.1.3.13). Catalysed by dTDP-4-dehydrorhamnose 3,5-epimerase: rfbC (CVS48_06990), rfbC (CVS48_16735).
Step 4: dTDP-4-dehydro-beta-L-rhamnose => dTDP-L-rhamnose. dTDP-L-rhamnose + NADP+ <=> dTDP-4-dehydro-beta-L-rhamnose + NADPH + H+ (R02777, EC 1.1.1.133). Catalysed by dTDP-4-dehydrorhamnose reductase: rfbD (CVS48_06980).

UDP-GalNAcA biosynthesis, UDP-GlcNAc => UDP-GalNAcA (module M01036, complete in this genome)
Step 1: UDP-N-acetyl-alpha-D-glucosamine => UDP-N-acetyl-2-amino-2-deoxy-D-glucuronate. UDP-N-acetyl-alpha-D-glucosamine + 2 NAD+ + H2O <=> UDP-N-acetyl-2-amino-2-deoxy-D-glucuronate + 2 NADH + 2 H+ (R00421, EC 1.1.1.136). Catalysed by UDP-N-acetyl-D-glucosamine/UDP-N-acetyl-D-galactosamine dehydrogenase: CVS48_04735, CVS48_10680.
Step 2: UDP-N-acetyl-2-amino-2-deoxy-D-glucuronate <=> UDP-N-acetyl-D-galactosaminuronic acid (R08706, EC 5.1.3.45). Catalysed by UDP-N-acetylglucosamine/UDP-N-acetyl-alpha-D-glucosaminouronate 4-epimerase: CVS48_10685.
Step 3: From the substrate of step 1: UDP-N-acetyl-alpha-D-glucosamine <=> UDP-N-acetyl-D-galactosamine (R00418, EC 5.1.3.7). Catalysed by UDP-N-acetylglucosamine/UDP-N-acetyl-alpha-D-glucosaminouronate 4-epimerase: CVS48_10685.
Step 4: UDP-N-acetyl-D-galactosamine => UDP-N-acetyl-D-galactosaminuronic acid. UDP-N-acetyl-D-galactosamine + 2 NAD+ + H2O <=> UDP-N-acetyl-D-galactosaminuronic acid + 2 NADH + 2 H+ (R06894, EC 1.1.1.-). Catalysed by UDP-N-acetyl-D-glucosamine/UDP-N-acetyl-D-galactosamine dehydrogenase: CVS48_04735, CVS48_10680.

GDP-L-Fuc biosynthesis, GDP-Man => GDP-L-Fuc (module M01016, complete in this genome)
Step 1: GDP-mannose => GDP-4-dehydro-6-deoxy-D-mannose. GDP-mannose <=> GDP-4-dehydro-6-deoxy-D-mannose + H2O (R00888, EC 4.2.1.47). Catalysed by GDPmannose 4,6-dehydratase: gmd (CVS48_23770).
Step 2: GDP-4-dehydro-6-deoxy-D-mannose => GDP-L-fucose. GDP-L-fucose + NADP+ <=> GDP-4-dehydro-6-deoxy-D-mannose + NADPH + H+ (R05692, EC 1.1.1.271). Catalysed by GDP-L-fucose synthase: CVS48_23775.

CDP-Abe biosynthesis, Glc-1P => CDP-Abe (module M01030, partly present)
Step 1: D-Glucose 1-phosphate <=> CDP-glucose. CTP + D-Glucose 1-phosphate <=> Diphosphate + CDP-glucose (R00956, EC 2.7.7.33). Catalysed by glucose-1-phosphate cytidylyltransferase: rfbF (CVS48_16745).
Step 2: CDP-glucose => CDP-4-dehydro-6-deoxy-D-glucose. CDP-glucose <=> CDP-4-dehydro-6-deoxy-D-glucose + H2O (R02426, EC 4.2.1.45). Catalysed by CDP-glucose 4,6-dehydratase: rfbG (CVS48_16740).
Step 3: CDP-4-dehydro-6-deoxy-D-glucose => CDP-4-dehydro-3,6-dideoxy-D-glucose. CDP-4-dehydro-3,6-dideoxy-D-glucose + NAD+ + H2O <=> CDP-4-dehydro-6-deoxy-D-glucose + NADH + H+ (R03391, EC 1.17.1.1). Catalysed by CDP-4-dehydro-6-deoxyglucose reductase, E3: CVS48_04375, CVS48_14550. Alternatively: CDP-4-dehydro-3,6-dideoxy-D-glucose + NADP+ + H2O <=> CDP-4-dehydro-6-deoxy-D-glucose + NADPH + H+ (R03392, EC 1.17.1.1). Catalysed by CDP-4-dehydro-6-deoxyglucose reductase, E3: CVS48_04375, CVS48_14550.
Step 4: CDP-4-dehydro-3,6-dideoxy-D-glucose => CDP-abequose. Reaction R08711. No gene is listed for this step.

UDP-ManNAc3NAcA biosynthesis, UDP-GlcNAc => UDP-ManNAc3NAcA (module M01035, partly present)
Step 1: UDP-N-acetyl-alpha-D-glucosamine => UDP-N-acetyl-2-amino-2-deoxy-D-glucuronate. Reaction R00421 (CVS48_04735, CVS48_10680), as in step 1 of module M01036.
Step 2: UDP-N-acetyl-2-amino-2-deoxy-D-glucuronate => UDP-2-acetamido-2-deoxy-alpha-D-ribo-hex-3-uluronate. UDP-N-acetyl-2-amino-2-deoxy-D-glucuronate + NAD+ <=> UDP-2-acetamido-2-deoxy-alpha-D-ribo-hex-3-uluronate + NADH + H+ (R10140, EC 1.1.1.335). Catalysed by UDP-N-acetyl-2-amino-2-deoxyglucuronate dehydrogenase: CVS48_07140.
Step 3: UDP-2-acetamido-2-deoxy-alpha-D-ribo-hex-3-uluronate => UDP-2-acetamido-3-amino-2,3-dideoxy-alpha-D-glucuronate. UDP-2-acetamido-2-deoxy-alpha-D-ribo-hex-3-uluronate + L-Glutamate <=> UDP-2-acetamido-3-amino-2,3-dideoxy-alpha-D-glucuronate + 2-Oxoglutarate (R10141, EC 2.6.1.98). Catalysed by UDP-2-acetamido-2-deoxy-ribo-hexuluronate aminotransferase: CVS48_07130.
Step 4: UDP-2-acetamido-3-amino-2,3-dideoxy-alpha-D-glucuronate => UDP-2,3-diacetamido-2,3-dideoxy-alpha-D-glucuronate. Acetyl-CoA + UDP-2-acetamido-3-amino-2,3-dideoxy-alpha-D-glucuronate <=> CoA + UDP-2,3-diacetamido-2,3-dideoxy-alpha-D-glucuronate (R10100, EC 2.3.1.201). Catalysed by UDP-2-acetamido-3-amino-2,3-dideoxy-glucuronate N-acetyltransferase: CVS48_07135.
Step 5: UDP-2,3-diacetamido-2,3-dideoxy-alpha-D-glucuronate => UDP-2,3-diacetamido-2,3-dideoxy-alpha-D-mannuronate. Reaction R09600. No gene is listed for this step.

GDP-DDmanHep biosynthesis, sedoheptulose-7P => GDP-DDmanHep (module M01028, partly present)
Step 1: Sedoheptulose 7-phosphate <=> D-glycero-alpha-D-manno-Heptose 7-phosphate (R09769, EC 5.3.1.28). Catalysed by D-sedoheptulose 7-phosphate isomerase: CVS48_07695.
Step 2: D-glycero-alpha-D-manno-Heptose 7-phosphate => D-glycero-alpha-D-manno-Heptose 1,7-bisphosphate. Reaction R09770. No gene is listed for this step.
Step 3: D-glycero-alpha-D-manno-Heptose 1,7-bisphosphate => D-glycero-alpha-D-manno-Heptose 1-phosphate. D-glycero-alpha-D-manno-Heptose 1,7-bisphosphate + H2O <=> D-glycero-alpha-D-manno-Heptose 1-phosphate + Orthophosphate (R09771, EC 3.1.3.83). Catalysed by D-glycero-D-manno-heptose 1,7-bisphosphate phosphatase: CVS48_01960, CVS48_25690.
Step 4: D-glycero-alpha-D-manno-Heptose 1-phosphate => GDP-D-glycero-alpha-D-manno-heptose. Reaction R09772. No gene is listed for this step.

Further reactions
* UDP-N-acetyl-alpha-D-glucosamine => UDP-2-acetamido-4-dehydro-2,6-dideoxyglucose. UDP-N-acetyl-alpha-D-glucosamine <=> UDP-2-acetamido-4-dehydro-2,6-dideoxyglucose + H2O (R10266, EC 4.2.1.135). Catalysed by UDP-N-acetylglucosamine 4,6-dehydratase: CVS48_07095.
* UDP-glucose => UDP-glucuronate. UDP-glucose + H2O + 2 NAD+ <=> UDP-glucuronate + 2 NADH + 2 H+ (R00286, EC 1.1.1.22). Catalysed by UDPglucose 6-dehydrogenase: CVS48_04895.
* UDP-N-acetyl-alpha-D-glucosamine <=> UDP-N-acetyl-D-mannosamine (R00420, EC 5.1.3.14). Catalysed by UDP-N-acetylglucosamine 2-epimerase (non-hydrolysing): CVS48_27560.
* D-Mannose 1-phosphate <=> GDP-mannose. GTP + D-Mannose 1-phosphate <=> Diphosphate + GDP-mannose (R00885, EC 2.7.7.13). Catalysed by mannose-1-phosphate guanylyltransferase / mannose-6-phosphate isomerase: CVS48_23760.
* D-Glucose 1-phosphate <=> UDP-glucose. UTP + D-Glucose 1-phosphate <=> Diphosphate + UDP-glucose (R00289, EC 2.7.7.9). Catalysed by UTP--glucose-1-phosphate uridylyltransferase: galU (CVS48_01360), galU (CVS48_25745).
* N-Acetyl-alpha-D-glucosamine 1-phosphate => UDP-N-acetyl-alpha-D-glucosamine. UTP + N-Acetyl-alpha-D-glucosamine 1-phosphate <=> Diphosphate + UDP-N-acetyl-alpha-D-glucosamine (R00416, EC 2.7.7.23). Catalysed by bifunctional UDP-N-acetylglucosamine pyrophosphorylase / glucosamine-1-phosphate N-acetyltransferase: glmU (CVS48_04905).

Modules complete in this genome
* CMP-KDO biosynthesis, ribulose-5P => CMP-KDO (M00063)
* ADP-LDmanHep biosynthesis, sedoheptulose-7P => ADP-LDmanHep (M00064)
* dTDP-L-Rha biosynthesis, Glc-1P => dTDP-L-Rha (M00793)
* GDP-L-Fuc biosynthesis, GDP-Man => GDP-L-Fuc (M01016)
* UDP-GalNAcA biosynthesis, UDP-GlcNAc => UDP-GalNAcA (M01036)
